# D-Amino acid metabolism - Geobacter pickeringii
KEGG pathway gpi00470
Organism: Geobacter pickeringii (Prokaryotes > Bacteria > Thermodesulfobacteriota > Geobacter)
Derived from the reference map by orthology, which does not show that the pathway is active here.
Class: Metabolism > Metabolism of other amino acids

Reactions:
* L-Alanine <=> D-Alanine (R00401, EC 5.1.1.1). Catalysed by alanine racemase: GPICK_13380.
* D-Alanine => D-Alanyl-D-alanine. ATP + 2 D-Alanine <=> ADP + Orthophosphate + D-Alanyl-D-alanine (R01150, EC 6.3.2.4). Catalysed by D-alanine-D-alanine ligase: GPICK_02375.
* D-Glutamine => D-Glutamate. D-Glutamine + H2O <=> D-Glutamate + Ammonia (R01579, EC 3.5.1.2). Catalysed by phosphoribosylformylglycinamidine synthase subunit PurQ / glutaminase: GPICK_08385.
* D-Glutamate => UDP-N-acetylmuramoyl-L-alanyl-D-glutamate. ATP + UDP-N-acetylmuramoyl-L-alanine + D-Glutamate <=> ADP + Orthophosphate + UDP-N-acetylmuramoyl-L-alanyl-D-glutamate (R02783, EC 6.3.2.9). Catalysed by UDP-N-acetylmuramoylalanine--D-glutamate ligase: GPICK_02350.
* L-Glutamate <=> D-Glutamate (R00260, EC 5.1.1.3). Catalysed by glutamate racemase: GPICK_02875.
* LL-2,6-Diaminoheptanedioate <=> meso-2,6-Diaminoheptanedioate (R02735, EC 5.1.1.7). Catalysed by diaminopimelate epimerase: GPICK_13710.
* meso-2,6-Diaminoheptanedioate => L-Lysine. meso-2,6-Diaminoheptanedioate <=> L-Lysine + CO2 (R00451, EC 4.1.1.20). Catalysed by diaminopimelate decarboxylase: GPICK_01480.
